AMP biosynthesis via de novo pathway in Pseudolactococcus laudensis

Class: Purine metabolism. Proteins placed by automatic annotation (unreviewed entries).

Sub-pathway: AMP from IMP
Step 1 of 2: adenylosuccinate synthase (EC 6.3.4.4). Genes: purA (HZR21_08760, A0A7V8SKC4)
  IMP + L-aspartate + GTP = N(6)-(1,2-dicarboxyethyl)-AMP + GDP + phosphate + 2 H(+) [RHEA:15753]
Step 2 of 2: adenylosuccinate lyase (EC 4.3.2.2). Genes: purB (HZR21_09095, A0A7V8N233)
  N(6)-(1,2-dicarboxyethyl)-AMP = fumarate + AMP [RHEA:16853]
  (2S)-2-[5-amino-1-(5-phospho-beta-D-ribosyl)imidazole-4-carboxamido]succinate = 5-amino-1-(5-phospho-beta-D-ribosyl)imidazole-4-carboxamide + fumarate [RHEA:23920]
